Pathway: Aminobenzoate degradation - Mycolicibacterium litorale
KEGG pathway mll00627
Organism: Mycolicibacterium litorale (Prokaryotes > Bacteria > Actinomycetota > Mycolicibacterium)
The steps and any description are KEGG's general ones. This genome's genes are matched to them by orthology.
Only part of this genome's gene assignments is listed here.
Class: Metabolism > Xenobiotics biodegradation and metabolism

[Reactions]
- Benzoyl phosphate => Benzoate. Benzoyl phosphate + H2O <=> Benzoate + Orthophosphate (R01421, EC 3.6.1.7). Catalysed by acylphosphatase: B1R94_18520.
- Crotonoyl-CoA => (S)-3-Hydroxybutanoyl-CoA. (S)-3-Hydroxybutanoyl-CoA <=> Crotonoyl-CoA + H2O (R03026, EC 4.2.1.17). Catalysed by enoyl-CoA hydratase: B1R94_06190, B1R94_08755, B1R94_15790, B1R94_19115.
- Benzonitrile => Benzamide. Benzonitrile + H2O <=> Benzamide (R05596, EC 4.2.1.84). Catalysed by nitrile hydratase subunit alpha: B1R94_02995.
- Benzamide => Benzoate. Benzamide + H2O <=> Benzoate + Ammonia (R05590, EC 3.5.1.4). Catalysed by amidase: B1R94_07335, B1R94_08770, B1R94_10010, B1R94_13235, B1R94_18230.
